A KEGG organism pathway
Organism: Vreelandella titanicae (Prokaryotes > Bacteria > other Gammaproteobacteria > Vreelandella)
Genes are placed on KEGG's reference pathway by orthology. The organism may not use every step.
Only part of this genome's gene assignments is listed here.

## Reactions
L-Glutamate => L-Glutamyl 5-phosphate. ATP + L-Glutamate <=> ADP + L-Glutamyl 5-phosphate (R00239, EC 2.7.2.11). Catalysed by glutamate 5-kinase: HZS52_02940.
L-Glutamyl 5-phosphate => L-Glutamate 5-semialdehyde. L-Glutamate 5-semialdehyde + Orthophosphate + NADP+ <=> L-Glutamyl 5-phosphate + NADPH + H+ (R03313, EC 1.2.1.41). Catalysed by glutamate-5-semialdehyde dehydrogenase: HZS52_15265.

The pathway described above: Carbapenem biosynthesis - Vreelandella titanicae
KEGG pathway htt00332
Class: Metabolism > Biosynthesis of other secondary metabolites
